Biotin biosynthesis in Pedobacter cryotolerans

Class: Cofactor biosynthesis. Proteins placed by automatic annotation (unreviewed entries).

Sub-pathway: 7,8-diaminononanoate from 8-amino-7-oxononanoate (SAM route)
Step 1 of 1: adenosylmethionine--8-amino-7-oxononanoate transaminase (EC 2.6.1.62). Genes: bioA (FA045_13650, A0A4U1BZR9)
  (8S)-8-amino-7-oxononanoate + S-adenosyl-L-methionine = S-adenosyl-4-methylsulfanyl-2-oxobutanoate + (7R,8S)-7,8-diammoniononanoate [RHEA:16861]

Sub-pathway: biotin from 7,8-diaminononanoate
Step 1 of 2: dethiobiotin synthase (EC 6.3.3.3). Genes: bioD (FA045_13730, A0A4U1C0F3)
  (7R,8S)-7,8-diammoniononanoate + CO2 + ATP = (4R,5S)-dethiobiotin + ADP + phosphate + 3 H(+) [RHEA:15805]
  (7R,8S)-8-amino-7-(carboxyamino)nonanoate + ATP = (4R,5S)-dethiobiotin + ADP + phosphate + H(+) [RHEA:63684]
Step 2 of 2: biotin synthase (EC 2.8.1.6). Genes: bioB (FA045_13955, A0A4U1C2Z4)
  (4R,5S)-dethiobiotin + (sulfur carrier)-SH + 2 reduced [2Fe-2S]-[ferredoxin] + 2 S-adenosyl-L-methionine = (sulfur carrier)-H + biotin + 2 5'-deoxyadenosine + 2 L-methionine + 2 oxidized [2Fe-2S]-[ferredoxin] [RHEA:22060]
